Organism: Carica papaya
Source: MapMan bin assignment (PLAZA 5.0)

Component AN3/GIF (1):
Cpa.g.sc162.7

Component BRD (2):
Cpa.g.sc12.291, Cpa.g.sc26.181

Component BCL7B (2):
Cpa.g.sc152.68, Cpa.g.sc284.6

Component GLTSCR (1):
Cpa.g.c34419

MapMan bin: Chromatin organisation > nucleosome remodeling > SWI/SNF chromatin remodeling complexes > BAF-type modules
Identifier: 12.4.1.2
Parent bin: Chromatin organisation > nucleosome remodeling > SWI/SNF chromatin remodeling complexes
Child terms with annotated genes: Chromatin organisation > nucleosome remodeling > SWI/SNF chromatin remodeling complexes > BAF-type modules > component AN3/GIF (1); Chromatin organisation > nucleosome remodeling > SWI/SNF chromatin remodeling complexes > BAF-type modules > component BRD (2); Chromatin organisation > nucleosome remodeling > SWI/SNF chromatin remodeling complexes > BAF-type modules > component BCL7B (2); Chromatin organisation > nucleosome remodeling > SWI/SNF chromatin remodeling complexes > BAF-type modules > component GLTSCR (1)
